Organism: Psychrobacter aquaticus CMS 56. Proteins placed by automatic annotation (unreviewed entries).

Other members. Genes: M917_0425 (U4T794)

Pathway: ppGpp biosynthesis (purine metabolism) in Psychrobacter aquaticus CMS 56.
